DNA replication - Desulfomarina profundi
KEGG pathway dbk03030
Organism: Desulfomarina profundi (Prokaryotes > Bacteria > Thermodesulfobacteriota > Desulfomarina)
The steps and any description are KEGG's general ones. This genome's genes are matched to them by orthology.
Only part of this genome's gene assignments is listed here.
Class: Genetic Information Processing > Replication and repair

A complex network of interacting proteins and enzymes is required for DNA replication. Generally, DNA replication follows a multistep enzymatic pathway. At the DNA replication fork, a DNA helicase (DnaB or MCM complex) precedes the DNA synthetic machinery and unwinds the duplex parental DNA in cooperation with the SSB or RPA. On the leading strand, replication occurs continuously in a 5 to 3 direction, whereas on the lagging strand, DNA replication occurs discontinuously by synthesis and joining of short Okazaki fragments. In prokaryotes, the leading strand replication apparatus consists of a DNA polymerase (pol III core), a sliding clamp (beta), and a clamp loader (gamma delta complex). The DNA primase (DnaG) is needed to form RNA primers. Normally, during replication of the lagging-strand DNA template, an RNA primer is removed either by an RNase H or by the 5 to 3 exonuclease activity of DNA pol I, and the DNA ligase joins the Okazaki fragments. In eukaryotes, three DNA polymerases (alpha, delta, and epsilon) have been identified. DNA primase forms a permanent complex with DNA polymerase alpha. PCNA and RFC function as a clamp and a clamp loader. FEN 1 and RNase H1 remove the RNA from the Okazaki fragments and DNA ligase I joins the DNA.

Genes
* ligA (DGMP_28080): DNA ligase [K01972; EC 6.5.1.2]
* DGMP_15610: hypothetical protein [K02314; EC 5.6.2.3]
* DGMP_19510: hypothetical protein [K02314; EC 5.6.2.3]
* DGMP_00350: hypothetical protein [K02316; EC 2.7.7.101]
* polA (DGMP_03740): DNA polymerase [K02335; EC 2.7.7.7]
* DGMP_09380: hypothetical protein [K02337; EC 2.7.7.7]
* dnaN (DGMP_34170): DNA polymerase III subunit beta [K02338; EC 2.7.7.7]
* DGMP_29240: hypothetical protein [K02340; EC 2.7.7.7]
* DGMP_00230: DNA polymerase III subunit delta' [K02341; EC 2.7.7.7]
* dnaX (DGMP_11590): DNA polymerase III subunit gamma\/tau [K02343; EC 2.7.7.7]
* DGMP_28820: hypothetical protein [K03469; EC 3.1.26.4]
* DGMP_10580: hypothetical protein [K03470; EC 3.1.26.4]
